Peptidoglycan biosynthesis in Novosphingobium fluoreni

Class: Cell wall biogenesis. Proteins placed by automatic annotation (unreviewed entries).

Member: D-alanine--D-alanine ligase (EC 6.3.2.4). Genes: ddl (GGR39_000971, A0A7W6FXL6)
  2 D-alanine + ATP = D-alanyl-D-alanine + ADP + phosphate + H(+) [RHEA:11224]
Member: UDP-N-acetylmuramate dehydrogenase (EC 1.3.1.98). Genes: murB (GGR39_000970, A0A7W6FXS3)
  UDP-N-acetyl-alpha-D-muramate + NADP(+) = UDP-N-acetyl-3-O-(1-carboxyvinyl)-alpha-D-glucosamine + NADPH + H(+) [RHEA:12248]
Member: glutamate racemase (EC 5.1.1.3). Genes: murI (GGR39_001578, A0A7W6C331)
  L-glutamate = D-glutamate [RHEA:12813]
Member: UDP-N-acetylmuramoyl-L-alanine--D-glutamate ligase (EC 6.3.2.9). Genes: murD (GGR39_000966, A0A7W6C4G3)
  UDP-N-acetyl-alpha-D-muramoyl-L-alanine + D-glutamate + ATP = UDP-N-acetyl-alpha-D-muramoyl-L-alanyl-D-glutamate + ADP + phosphate + H(+) [RHEA:16429]
Member: UDP-N-acetylglucosamine 1-carboxyvinyltransferase (EC 2.5.1.7). Genes: murA (GGR39_000477, A0A7W6C107)
  phosphoenolpyruvate + UDP-N-acetyl-alpha-D-glucosamine = UDP-N-acetyl-3-O-(1-carboxyvinyl)-alpha-D-glucosamine + phosphate [RHEA:18681]
Member: UDP-N-acetylmuramate--L-alanine ligase (EC 6.3.2.8). Genes: murC (GGR39_000969, A0A7W6FXG1)
  UDP-N-acetyl-alpha-D-muramate + L-alanine + ATP = UDP-N-acetyl-alpha-D-muramoyl-L-alanine + ADP + phosphate + H(+) [RHEA:23372]
Member: UDP-N-acetylmuramoyl-L-alanyl-D-glutamate--2,6-diaminopimelate ligase (EC 6.3.2.13). Genes: murE (GGR39_000963, A0A7W6BWQ4)
  UDP-N-acetyl-alpha-D-muramoyl-L-alanyl-D-glutamate + meso-2,6-diaminopimelate + ATP = UDP-N-acetyl-alpha-D-muramoyl-L-alanyl-gamma-D-glutamyl-meso-2,6-diaminopimelate + ADP + phosphate + H(+) [RHEA:23676]
Member: peptidoglycan glycosyltransferase (EC 2.4.99.28). Genes: GGR39_000200 (A0A7W6BV39), mtgA (GGR39_001054, A0A7W6C0E9), GGR39_001488 (A0A7W6C2W7), mrdB (GGR39_002840, A0A7W6CA19), GGR39_001804 (A0A7W6FY81)
  [GlcNAc-(1->4)-Mur2Ac(oyl-L-Ala-gamma-D-Glu-L-Lys-D-Ala-D-Ala)](n)-di-trans,octa-cis-undecaprenyl diphosphate + beta-D-GlcNAc-(1->4)-Mur2Ac(oyl-L-Ala-gamma-D-Glu-L-Lys-D-Ala-D-Ala)-di-trans,octa-cis-undecaprenyl diphosphate = [GlcNAc-(1->4)-Mur2Ac(oyl-L-Ala-gamma-D-Glu-L-Lys-D-Ala-D-Ala)](n+1)-di-trans,octa-cis-undecaprenyl diphosphate + di-trans,octa-cis-undecaprenyl diphosphate + H(+) [RHEA:23708]
Member: UDP-N-acetylmuramoyl-tripeptide--D-alanyl-D-alanine ligase (EC 6.3.2.10). Genes: murF (GGR39_000964, A0A7W6C0A2)
  D-alanyl-D-alanine + UDP-N-acetyl-alpha-D-muramoyl-L-alanyl-gamma-D-glutamyl-meso-2,6-diaminopimelate + ATP = UDP-N-acetyl-alpha-D-muramoyl-L-alanyl-gamma-D-glutamyl-meso-2,6-diaminopimeloyl-D-alanyl-D-alanine + ADP + phosphate + H(+) [RHEA:28374]
Member: phospho-N-acetylmuramoyl-pentapeptide-transferase (EC 2.7.8.13). Genes: mraY (GGR39_000965, A0A7W6C2M5)
  UDP-N-acetyl-alpha-D-muramoyl-L-alanyl-gamma-D-glutamyl-meso-2,6-diaminopimeloyl-D-alanyl-D-alanine + di-trans,octa-cis-undecaprenyl phosphate = di-trans,octa-cis-undecaprenyl diphospho-N-acetyl-alpha-D-muramoyl-L-alanyl-D-glutamyl-meso-2,6-diaminopimeloyl-D-alanyl-D-alanine + UMP [RHEA:28386]
Member: undecaprenyldiphospho-muramoylpentapeptide beta-N-acetylglucosaminyltransferase (EC 2.4.1.227). Genes: murG (GGR39_000968, A0A7W6C1X4)
  di-trans,octa-cis-undecaprenyl diphospho-N-acetyl-alpha-D-muramoyl-L-alanyl-D-glutamyl-meso-2,6-diaminopimeloyl-D-alanyl-D-alanine + UDP-N-acetyl-alpha-D-glucosamine = di-trans,octa-cis-undecaprenyl diphospho-[N-acetyl-alpha-D-glucosaminyl-(1->4)]-N-acetyl-alpha-D-muramoyl-L-alanyl-D-glutamyl-meso-2,6-diaminopimeloyl-D-alanyl-D-alanine + UDP + H(+) [RHEA:31227]
Other members. Genes: GGR39_001541 (A0A7W6BXS0), GGR39_000109 (A0A7W6BXX7), GGR39_002191 (A0A7W6BZ26), GGR39_000730 (A0A7W6C429), GGR39_002751 (A0A7W6C579), amj (GGR39_002811, A0A7W6C5C3), GGR39_001288 (A0A7W6FXV4), murJ (GGR39_002426, A0A7W6FYR3)
